Organism: Mus musculus (translated from human by orthology)
Evidence: text mining, prediction, high-throughput screens or automatic expansion of pathway diagrams; not curated as such by hand

Text-mined or predicted regulation:
- Gata3 (Trans-acting T-cell-specific transcription factor GATA-3) induces transcription of [this gene product] [ExTRI, GEREDB, HOCOMOCO, PAZAR, DoRothEA confidence C; PMID 17986443]
- Tbx21 (T-box transcription factor TBX21) induces transcription of [this gene product] [ExTRI; PMID 17986443]
- Transcription factors without a cited paper, each regulates transcription of [this gene product]: Batf, Bcl11a, Ebf1, Ep300, Irf4, Mef2a, Mef2c, Nanog, Nfkb1, Pax5, Tcf12 [ENCODE-distal]; Cebpa, Ctcf, Esr1, Ets1, Fos, Foxa1, Prdm14, Sox2, Spi1, Stat1, Tal1, Tfap2c, Tp53 [PAZAR, DoRothEA confidence D]; Gata2 [JASPAR, PAZAR, DoRothEA confidence C]; Maf, Stat5b [ReMap, DoRothEA confidence D]

Target: Icos
Identifier: Q9WVS0
Protein name: Inducible T-cell costimulator